Organism: Manihot esculenta
Source: MapMan bin assignment (MapMan store resource 540)

Modification (12):
- LOC110601131 (plant cysteine oxidase 2)
- LOC110602861 (plant cysteine oxidase 1)
- LOC110604099 (plant cysteine oxidase 4)
- LOC110605404 (plant cysteine oxidase 4)
- LOC110605406 (plant cysteine oxidase 2)
- LOC110605926 (plant cysteine oxidase 1)
- LOC110614411 (plant cysteine oxidase 3)
- LOC110622281 (protein N-terminal glutamine amidohydrolase)
- LOC110622387 (plant cysteine oxidase 2)
- LOC110624097 (arginyl-tRNA--protein transferase 2)
- LOC110624829 (plant cysteine oxidase 3)
- LOC110625114 (protein N-terminal asparagine amidohydrolase)

Activities (2):
- manes.s078700
- manes.09g091600

MapMan bin: Protein homeostasis > ubiquitin-proteasome system > N-degron pathways > Arg/N-degron pathway
Identifier: 19.2.1.2
Parent bin: Protein homeostasis > ubiquitin-proteasome system > N-degron pathways
Child terms with annotated genes: Protein homeostasis > ubiquitin-proteasome system > N-degron pathways > Arg/N-degron pathway > N-terminal modification (12); Protein homeostasis > ubiquitin-proteasome system > N-degron pathways > Arg/N-degron pathway > Arg/N-recognin activities (2)
